Protein modification > phosphorylation > CMGC protein kinase superfamily > CDK protein kinase families > protein kinase (CDKB)
Amborella trichopoda, MapMan bin assignment (PLAZA 5.0)

Identifier: 18.4.3.1.2
Parent bin: Protein modification > phosphorylation > CMGC protein kinase superfamily > CDK protein kinase families

Genes assigned to this bin (1):
- ATR1046G001
